UDP-N-acetyl-alpha-D-glucosamine biosynthesis in Aeromonas cavernicola

Class: Nucleotide-sugar biosynthesis. Proteins placed by automatic annotation (unreviewed entries).

Sub-pathway: UDP-N-acetyl-alpha-D-glucosamine from N-acetyl-alpha-D-glucosamine 1-phosphate
Step 1 of 1: UDP-N-acetylglucosamine diphosphorylase (EC 2.7.7.23); glucosamine-1-phosphate N-acetyltransferase (EC 2.3.1.157). Genes: glmU (CUC53_11870, A0A2H9U3L6)
  N-acetyl-alpha-D-glucosamine 1-phosphate + UTP + H(+) = UDP-N-acetyl-alpha-D-glucosamine + diphosphate [RHEA:13509]
  alpha-D-glucosamine 1-phosphate + acetyl-CoA = N-acetyl-alpha-D-glucosamine 1-phosphate + CoA + H(+) [RHEA:13725]
